# alpha-Linolenic acid metabolism - Pedobacter aquae
KEGG pathway pej00592
Organism: Pedobacter aquae (Prokaryotes > Bacteria > Bacteroidota > Pedobacter)
Derived from the reference map by orthology, which does not show that the pathway is active here.
Class: Metabolism > Lipid metabolism

## Reactions
3-Oxo-OPC8-CoA => OPC6-CoA. OPC6-CoA + Acetyl-CoA <=> CoA + 3-Oxo-OPC8-CoA (R07891, EC 2.3.1.16). Catalysed by acetyl-CoA acyltransferase: FYC62_15670.
3-Oxo-OPC6-CoA => OPC4-CoA. OPC4-CoA + Acetyl-CoA <=> CoA + 3-Oxo-OPC6-CoA (R07895, EC 2.3.1.16). Catalysed by acetyl-CoA acyltransferase: FYC62_15670.
3-Oxo-OPC4-CoA => (+)-7-Isojasmonic acid CoA. (+)-7-Isojasmonic acid CoA + Acetyl-CoA <=> CoA + 3-Oxo-OPC4-CoA (R07899, EC 2.3.1.16). Catalysed by acetyl-CoA acyltransferase: FYC62_15670.
